Carbohydrate-active enzymes of one genome, by CAZy family (locus or protein name [GenBank protein]).
Glycoside Hydrolases (GH) in 14 proteins; GlycosylTransferases (GT) in 35 proteins; Carbohydrate Esterases (CE) in 3 proteins; Carbohydrate-Binding Modules (CBM) in 3 proteins

GH3
  ABRZ12_12955 (NagZ) [XDJ90535.1]
GH23
  ABRZ12_02225 [XDJ91130.1]
  ABRZ12_06750 [XDJ91966.1]
GH23+CBM50+CBM50
  ABRZ12_04980 [XDJ91651.1]
GH31
  ABRZ12_05810 [XDJ91802.1]
GH73
  ABRZ12_08965 (FlgJ) [XDJ89801.1]
GH102
  ABRZ12_05250 [XDJ91703.1]
GH103
  ABRZ12_13035 (MltB) [XDJ90551.1]
GHnc
  ABRZ12_11015 [XDJ90183.1]
  ABRZ12_09480 [XDJ89895.1]
  ABRZ12_10960 (fragment) [XDJ90172.1]
  ABRZ12_01625 [XDJ91017.1]
  ABRZ12_10020 (MltG) [XDJ89999.1]
GT2
  ABRZ12_10430 [XDJ90076.1]
  ABRZ12_08465 [XDJ89717.1]
  ABRZ12_05060 (PgaC) [XDJ91665.1]
  ABRZ12_07130 [XDJ89468.1]
  ABRZ12_10445 [XDJ90079.1]
  ABRZ12_04390 [XDJ91542.1]
  ABRZ12_06525 [XDJ91926.1]
GT4
  ABRZ12_04385 [XDJ91541.1]
  ABRZ12_04395 [XDJ91543.1]
  ABRZ12_06000 [XDJ92053.1]
  ABRZ12_04315 [XDJ91527.1]
  ABRZ12_05990 [XDJ91832.1]
  ABRZ12_04330 [XDJ91530.1]
  ABRZ12_02490 [XDJ91181.1]
  ABRZ12_04350 [XDJ91534.1]
  ABRZ12_04335 [XDJ91531.1]
  ABRZ12_08475 [XDJ89719.1]
  ABRZ12_08480 [XDJ89720.1]
  ABRZ12_05985 [XDJ92052.1]
  ABRZ12_08455 [XDJ89715.1]
GT9
  ABRZ12_02480 (WaaC) [XDJ91179.1]
  ABRZ12_07615 [XDJ89558.1]
  ABRZ12_08490 (fragment) [XDJ92074.1]
GT19
  ABRZ12_09950 (LpxB) [XDJ89985.1]
GT25
  ABRZ12_08450 [XDJ89714.1]
GT28
  ABRZ12_05730 (MurG) [XDJ91786.1]
GT30
  ABRZ12_02475 [XDJ91178.1]
GT51
  ABRZ12_04795 (MtgA) [XDJ91616.1]
  ABRZ12_02675 [XDJ91214.1]
GT104
  ABRZ12_07790 (EarP) [XDJ92068.1]
GT107+GT107
  ABRZ12_12435 [XDJ90445.1]
GT119
  ABRZ12_04640 (RodA) [XDJ91586.1]
  ABRZ12_05725 (FtsW) [XDJ91785.1]
GT121
  ABRZ12_04175 [XDJ91500.1]
GTnc
  ABRZ12_04295 (PseG) [XDJ91523.1]
CE4
  ABRZ12_12270 (PuuE) [XDJ90414.1]
CE4+GH153
  ABRZ12_05065 (PgaB) [XDJ91666.1]
CE11
  ABRZ12_05760 (LpxC) [XDJ91792.1]
CBM50
  ABRZ12_07900 [XDJ89612.1]
  ABRZ12_11800 [XDJ90330.1]

The entry described above is Castellaniella ginsengisoli 130308.